Lipid metabolism > galactolipid and sulfolipid biosynthesis > monogalactosyldiacylglycerol synthase (MGD)
Calamus simplicifolius, MapMan bin assignment (PLAZA 5.0)

Identifier: 5.3.2
Parent bin: Lipid metabolism > galactolipid and sulfolipid biosynthesis

Genes assigned to this bin (9):
CALSI_Maker00001443, CALSI_Maker00010045, CALSI_Maker00010547, CALSI_Maker00011042, CALSI_Maker00012324, CALSI_Maker00015029, CALSI_Maker00018383, CALSI_Maker00029055, CALSI_Maker00041179
